Organism: Arabidopsis halleri

Inferred computationally, by protein orthology, from the curated rice pathway; names of forms and residue numbers follow that pathway's proteins.

Steps, following the curated links (steps without a link are placed after those that make their inputs):

(1) Formation of L-Gln from L-Glu in plastid
Reaction: ATP + L-Glu + NH3 => ADP + L-Gln + Pi
Takes place in: plastid stroma
Enzyme or catalyst: g16348, glutamine synthetase activity (EC 6.3.1.2)
Where:
  L-Glu = L-glutamate(1-)
  L-Gln = L-glutamine zwitterion
Leads to: step 2

(2) Conversion of L-Gln to L-Glu catalyzed by NADH-GOGAT
Reaction: NADH + H+ + 2OG + L-Gln => NAD+ + L-Glu
Takes place in: plastid stroma
Enzyme or catalyst: g23052 [chloroplast stroma], glutamate synthase (NADH) activity (EC 1.4.1.14)
Where:
  2OG = 2-oxoglutarate(2-)

(3) Formation of L-Gln from L-Glu in cytosol
Reaction: NH3 + ATP + L-Glu => ADP + L-Gln + Pi
Takes place in: cytosol
Enzyme or catalyst: Homologues of glutamate-ammonia ligase, glutamine synthetase activity (EC 6.3.1.2)
Where:
  Homologues of glutamate-ammonia ligase = any of g17422, g16121
Leads on, in another pathway, to: glutamate synthesis (NADH dependent) plastidic

Members (4): g16121, g16348, g17422, g23052

These steps make up the pathway: Ammonia assimilation cycle
Plant Reactome R-AHA-1119443; GO: ammonia assimilation cycle (GO:0019676)

Part of: Inorganic nutrients metabolism